Organism: Roseofilum reptotaenium AO1-A. Proteins placed by automatic annotation (unreviewed entries).

Sub-pathway: 1,4-dihydroxy-2-naphthoate from chorismate
Step 2 of 7: 2-succinyl-5-enolpyruvyl-6-hydroxy-3-cyclohexene-1-carboxylic-acid synthase (EC 2.2.1.9). Genes: menD (BI308_02475, A0A1L9QXE2)
  isochorismate + 2-oxoglutarate + H(+) = 5-enolpyruvoyl-6-hydroxy-2-succinyl-cyclohex-3-ene-1-carboxylate + CO2 [RHEA:25593]
Step 4 of 7: o-succinylbenzoate synthase (EC 4.2.1.113). Genes: menC (BI308_04580, A0A1L9QVN2)
  (1R,6R)-6-hydroxy-2-succinyl-cyclohexa-2,4-diene-1-carboxylate = 2-succinylbenzoate + H2O [RHEA:10196]
Step 6 of 7: 1,4-dihydroxy-2-naphthoyl-CoA synthase (EC 4.1.3.36). Genes: menB (BI308_25340, A0A1L9QJD5)
  2-succinylbenzoyl-CoA + H(+) = 1,4-dihydroxy-2-naphthoyl-CoA + H2O [RHEA:26562]
Step 7 of 7: 1,4-dihydroxy-2-naphthoyl-CoA hydrolase (EC 3.1.2.28). Genes: BI308_10520 (A0A1L9QSH5)
  1,4-dihydroxy-2-naphthoyl-CoA + H2O = 1,4-dihydroxy-2-naphthoate + CoA + H(+) [RHEA:26309]

Pathway: 1,4-dihydroxy-2-naphthoate biosynthesis (quinol/quinone metabolism) in Roseofilum reptotaenium AO1-A.
